Lipoprotein biosynthesis (N-acyl transfer) in Rhodovulum adriaticum

Class: Protein modification. Proteins placed by automatic annotation (unreviewed entries).

Member: apolipoprotein N-acyltransferase (EC 2.3.1.269). Genes: lnt (EV656_11923, A0A4R2NH86), lnt (EV656_11520, A0A4R2NHU2)
  N-terminal S-1,2-diacyl-sn-glyceryl-L-cysteinyl-[lipoprotein] + a glycerophospholipid = N-acyl-S-1,2-diacyl-sn-glyceryl-L-cysteinyl-[lipoprotein] + a 2-acyl-sn-glycero-3-phospholipid + H(+) [RHEA:48228]
